Novobiocin biosynthesis - Baekduia alba
KEGG pathway bala00401
Organism: Baekduia alba (Prokaryotes > Bacteria > Actinomycetota > Baekduia)
Genes are placed on KEGG's reference pathway by orthology. The organism may not use every step.
Class: Metabolism > Biosynthesis of other secondary metabolites

Reactions:
* L-Tyrosine <=> 3-(4-Hydroxyphenyl)pyruvate. L-Tyrosine + 2-Oxoglutarate <=> 3-(4-Hydroxyphenyl)pyruvate + L-Glutamate (R00734, EC 2.6.1.9). Catalysed by histidinol-phosphate aminotransferase: DSM104299_01731, pat (DSM104299_02389), DSM104299_04830.
* Prephenate => 3-(4-Hydroxyphenyl)pyruvate. Prephenate + NAD+ <=> 3-(4-Hydroxyphenyl)pyruvate + CO2 + NADH + H+ (R01728, EC 1.3.1.12). Catalysed by prephenate dehydrogenase: DSM104299_02391.
